# RNA processing > RNA modification > N6-threonylcarbamoylation > KEOPS/EKC threonylcarbamoyl-AMP synthase complex > component BUD32

Organism: Aegilops tauschii
Source: MapMan bin assignment (PLAZA 5.0)

Genes assigned to this bin (1):
- AET3Gv20861700

Identifier: 16.5.2.2.2
Parent bin: RNA processing > RNA modification > N6-threonylcarbamoylation > KEOPS/EKC threonylcarbamoyl-AMP synthase complex
